Pentose phosphate pathway in Aequoribacter fuscus

Class: Carbohydrate degradation. Proteins placed by automatic annotation (unreviewed entries).

Sub-pathway: D-ribose 5-phosphate from D-ribulose 5-phosphate (non-oxidative stage)
Step 1 of 1: ribose-5-phosphate isomerase (EC 5.3.1.6). Genes: rpiA (IMCC3088_1717, F3L2F0)
  aldehydo-D-ribose 5-phosphate = D-ribulose 5-phosphate [RHEA:14657]

Sub-pathway: D-glyceraldehyde 3-phosphate and beta-D-fructose 6-phosphate from D-ribose 5-phosphate and D-xylulose 5-phosphate (non-oxidative stage)
Step 2 of 3: transaldolase (EC 2.2.1.2). Genes: tal (IMCC3088_2126, F3L3D4)
  D-sedoheptulose 7-phosphate + D-glyceraldehyde 3-phosphate = D-erythrose 4-phosphate + beta-D-fructose 6-phosphate [RHEA:17053]

Sub-pathway: D-ribulose 5-phosphate from D-glucose 6-phosphate (oxidative stage)
Step 1 of 3: glucose-6-phosphate dehydrogenase (NADP(+)) (EC 1.1.1.49); glucose-6-phosphate dehydrogenase [NAD(P)(+)] (EC 1.1.1.363). Genes: zwf (IMCC3088_2850, F3KZ04)
  D-glucose 6-phosphate + NADP(+) = 6-phospho-D-glucono-1,5-lactone + NADPH + H(+) [RHEA:15841]
Step 2 of 3: 6-phosphogluconolactonase (EC 3.1.1.31). Genes: pgl (IMCC3088_2849, F3KZ03)
  6-phospho-D-glucono-1,5-lactone + H2O = 6-phospho-D-gluconate + H(+) [RHEA:12556]
